Target: C11orf52
Organism: Homo sapiens
Evidence: text mining, prediction, high-throughput screens or automatic expansion of pathway diagrams; not curated as such by hand
Identifier: Q96A22
Protein name: Uncharacterized protein C11orf52

Text-mined or predicted regulation:
- Transcription factors without a cited paper, each regulates transcription of C11orf52: CEBPA, EGR1, ETS1, FOS, HNF4A [PAZAR, DoRothEA confidence D]; ELF5 [ReMap, DoRothEA confidence D]